Organism: Deinococcus radiodurans R1 ATCC 13939 DSM 20539, genome GCF_000008565.1 (Deinococcota); 10 of 11 orthologous groups of one pathway present.

- Cdd, Cytidine deaminase (COG0295; EC 3.5.4.5): DR_RS11160 (WP_010888808.1, 157 aa)
- SsnA, Cytosine deaminase (COG0402; EC 3.5.4.1): DR_RS04255 (WP_051618821.1, 401 aa), DR_RS14500 (WP_010889440.1, 439 aa)
- Upp, Uracil phosphoribosyltransferase (COG0035; EC 2.4.2.9): DR_RS07990 (WP_027479860.1, 207 aa)
- PyrR, Uracil phosphoribosyltransferase (COG2065; EC 2.4.2.9): DR_RS05725 (WP_010887753.1, 183 aa)
- Udk, Uridine kinase (COG0572; EC 2.7.1.48): DR_RS00820 (WP_010886805.1, 210 aa)
- DeoA, Thymidine phosphorylase (COG0213; EC 2.4.2.4): DR_RS02290 (WP_034349496.1, 441 aa)
- NrdB, Ribonucleotide reductase beta subunit (COG0208; EC 1.17.4.1): DR_RS16005 (WP_027480401.1, 331 aa)
- NrdA, Ribonucleotide reductase alpha subunit (COG0209; EC 1.17.4.1): DR_RS12215 (WP_051618853.1, 1358 aa), DR_RS16000 (WP_027480402.1, 695 aa)
- Tdk, Thymidine kinase (COG1435; EC 2.7.1.21): DR_RS10165 (WP_010888617.1, 212 aa)
- URH1, Pyrimidine-specific ribonucleoside hydrolase (COG1957; EC 3.2.2.8): DR_RS02080 (WP_010887048.1, 314 aa)
Not found in this genome: Udp (COG2820)

Pathway or system: Pyrimidine salvage.
